AGORA2 Paeniclostridium sordellii W2946: Citric acid cycle
Organism: Paeniclostridium sordellii W2946
13 reactions and 12 genes.
Reactions are grouped by the subsystem they have in other AGORA2 strains.

1. 2-oxoglutarate synthase (irreversible) (OOR2)
   Carbon dioxide + Reduced ferredoxin + Succinyl-CoA => 2-Oxoglutarate + Coenzyme A + Oxidized ferredoxin + proton  (cytoplasm)
   Genes: Paeniclostridium_sordellii_W2946__.RAST.CDS.3138 or Paeniclostridium_sordellii_W2946__.RAST.CDS.618 or Paeniclostridium_sordellii_W2946__.RAST.CDS.3140 or Paeniclostridium_sordellii_W2946__.RAST.CDS.620 or Paeniclostridium_sordellii_W2946__.RAST.CDS.3139 or Paeniclostridium_sordellii_W2946__.RAST.CDS.619 or Paeniclostridium_sordellii_W2946__.RAST.CDS.3137 or Paeniclostridium_sordellii_W2946__.RAST.CDS.617

2. succinate dehyrdogenase (SUCD4), EC 1.3.99.1
   Flavin adenine dinucleotide reduced + Ubiquinone-8 <=> Flavin adenine dinucleotide oxidized + Ubiquinol-8  (cytoplasm)

3. Aconitase (ACONT), EC 4.2.1.3
   Citrate <=> Isocitrate  (cytoplasm)

4. Isocitrate Dehydrogenase (NADP) (ICDHy), EC 1.1.1.42
   Isocitrate + Nicotinamide adenine dinucleotide phosphate => 2-Oxoglutarate + Carbon dioxide + Nicotinamide adenine dinucleotide phosphate - reduced  (cytoplasm)

5. citrate synthase (CS), EC 2.3.3.1, 2.3.3.16, 2.3.3.3
   Acetyl-CoA + Water + Oxaloacetate => Citrate + Coenzyme A + proton  (cytoplasm)

6. fumarate reductase (FRD2), EC 1.3.99.1
   Fumarate + Menaquinol 8 => Menaquinone 8 + Succinate  (cytoplasm)
   Genes: unknown genes and Paeniclostridium_sordellii_W2946__.RAST.CDS.844

7. succinate dehydrogenase (SUCD1), EC 1.3.5.2
   Flavin adenine dinucleotide oxidized + Succinate <=> Flavin adenine dinucleotide reduced + Fumarate  (cytoplasm)
   Genes: Paeniclostridium_sordellii_W2946__.RAST.CDS.844

8. fumarate reductase (FRD3), EC 1.3.99.1
   2-Demethylmenaquinol 8 + Fumarate => 2-Demethylmenaquinone 8 + Succinate  (cytoplasm)
   Genes: unknown gene and Paeniclostridium_sordellii_W2946__.RAST.CDS.844 and unknown genes

9. succinate dehydrogenase (irreversible) (SUCDi), EC 1.3.5.2
   Ubiquinone-8 + Succinate => Fumarate + Ubiquinol-8  (cytoplasm)
   Genes: unknown genes and Paeniclostridium_sordellii_W2946__.RAST.CDS.844

10. fumarate reductase (FRD7), EC 1.3.99.1
   Fumarate + Ubiquinol-8 => Ubiquinone-8 + Succinate  (cytoplasm)

11. Fumarase (FUM), EC 4.2.1.2
   Fumarate + Water <=> L-malate  (cytoplasm)
   Genes: Paeniclostridium_sordellii_W2946__.RAST.CDS.3474 or Paeniclostridium_sordellii_W2946__.RAST.CDS.3475

12. Malate Dehydrogenase (MDH), EC 1.1.1.299, 1.1.1.37
   L-malate + Nicotinamide adenine dinucleotide <=> proton + Nicotinamide adenine dinucleotide - reduced + Oxaloacetate  (cytoplasm)

13. phosphoenolpyruvate carboxykinase (PPCKr), EC 4.1.1.49
   ATP + Oxaloacetate <=> ADP + Carbon dioxide + Phosphoenolpyruvate  (cytoplasm)
   Genes: Paeniclostridium_sordellii_W2946__.RAST.CDS.1781

Genes: Paeniclostridium_sordellii_W2946__.RAST.CDS.844, Paeniclostridium_sordellii_W2946__.RAST.CDS.3474, Paeniclostridium_sordellii_W2946__.RAST.CDS.3475, Paeniclostridium_sordellii_W2946__.RAST.CDS.3138, Paeniclostridium_sordellii_W2946__.RAST.CDS.618, Paeniclostridium_sordellii_W2946__.RAST.CDS.3140, Paeniclostridium_sordellii_W2946__.RAST.CDS.620, Paeniclostridium_sordellii_W2946__.RAST.CDS.3139, Paeniclostridium_sordellii_W2946__.RAST.CDS.619, Paeniclostridium_sordellii_W2946__.RAST.CDS.3137, Paeniclostridium_sordellii_W2946__.RAST.CDS.617, Paeniclostridium_sordellii_W2946__.RAST.CDS.1781